Organism: Pisum sativum
Source: MapMan bin assignment (PLAZA 5.0)

Genes assigned to this bin (2):
- Psat6g208200
- Psat6g060680

MapMan bin: Multi-process regulation > circadian clock system > circadian clock regulator (TIC)
Identifier: 27.1.7
Parent bin: Multi-process regulation > circadian clock system
